ornithine-citrulline shuttle

Organism: Mimulus guttatus
Source: MguttatusCyc enzyme list, placed on PMN pathways by enzyme name (computationally predicted pathway/genome database)

Reaction steps:
1. ammonium + L-glutamate + ATP => H+ + L-glutamine + ADP + phosphate (EC 6.3.1.2; GLUTAMINESYN-RXN)
   enzyme: glutamine synthetase, encoded by Migut.L01723, Migut.K00920, Migut.G00254, Migut.H02226, Migut.N00140, Migut.D01194
2. 2 ATP + L-glutamine + hydrogen carbonate + H2O => L-glutamate + carbamoyl phosphate + 2 ADP + phosphate + 2 H+ (EC 6.3.5.5; CARBPSYN-RXN)
   enzyme: carbamoyl phosphate synthetase, encoded by Migut.N03234, Migut.H01123
3. L-ornithine + carbamoyl phosphate <=> H+ + L-citrulline + phosphate (EC 2.1.3.3; ORNCARBAMTRANSFER-RXN)
   enzyme: ornithine carbamoyltransferase, encoded by Migut.M00916
   follows step 8
4. L-citrulline [in] => L-citrulline [out] (TRANS-RXN-227)
   enzyme: arginine/citrulline exchanger, encoded by Migut.D01025, Migut.I00883
5. L-citrulline [in] => L-citrulline [out] (TRANS-RXN-228)
   no enzyme is linked to this step in the database
6. H+ + L-citrulline + phosphate => L-ornithine + carbamoyl phosphate (EC 2.1.3.3; RXN-13482)
   no enzyme is linked to this step in the database
7. L-ornithine [in] => L-ornithine [out] (TRANS-RXN-229)
   no enzyme is linked to this step in the database
8. L-ornithine [in] => L-ornithine [out] (TRANS-RXN-230)
   enzyme: ornithine/ornithine exchanger, encoded by Migut.D01025, Migut.I00883
9. carbamoyl phosphate + ADP + H2O + H+ <=> ammonium + hydrogen carbonate + ATP (EC 2.7.2.2; CARBAMATE-KINASE-RXN)
   enzyme: carbamate kinase, encoded by Migut.N03234, Migut.H01123
   follows step 6

Genes (11): Migut.L01723, Migut.K00920, Migut.G00254, Migut.H02226, Migut.N00140, Migut.D01194, Migut.N03234, Migut.H01123, Migut.M00916, Migut.D01025, Migut.I00883

Identifier: PWY-7060
Pathway class: Photosynthesis
Linked pathways: CO2 -> Calvin-Benson-Bassham cycle

Summary (from the reference record of this pathway):
In plants photorespiratory glycine oxidation in leaf mitochondria yields ammonia in large amounts. The excessive amount of cytotoxic ammonia inside mitochondria is refixed into glutamate in the chloroplasts [PMID 19555410] since the critical enzyme glutamate synthase (GOGAT) is exclusively located in the chloroplasts. However our knowledge about how ammonia is shuffled from mitochondria into chloroplasts is incomplete. The original thoughts are that ammonia itself is either actively or passively transported into chloroplasts and it is in the chloroplasts where ammonia is refixed. Two other proposals emerged since the discovery of a mitochondrial localized glutamine synthase which suggested that ammonia is refixed into glutamine within mitochondria [PMID 15273293] and transported, in the form of either glutamine [PMID 16143558] or citrulline [PMID 15273293, 8278506] into chloroplasts thereafter. In the form of citrulline, the ornithine-citrulline shuttle not only transfers ammonia from mitochondria to chloroplasts, it also simultaneously transfers one molecule of CO2 that is released from photorespiration back into chloroplasts for refixation. However, this proposed dual-functional shuttle comes with an energy cost. Comparing to the conventional proposal of direct ammonia transfer, it would consume two additional molecules of ATP. On the other hand, the glutamine-glutamate shuttle although only transfers ammonia would not cost any additional energy [PMID 16143558]. Up to date, there is not enough evidence to distinguish which one(s) of the three scenarios operate in vivo.
